EMBL GEMs Virgibacillus proomii V P: Glyoxylate Metabolism
Organism: Virgibacillus proomii V P
3 reactions and 3 genes.
The model file names no subsystems; reactions are grouped by the subsystem or pathway that their identifiers have in BiGG, VMH, KEGG or MetaCyc, so a group may be only a fragment of its pathway.

- ATP + (R)-Glycerate => 3-Phospho-D-glycerate + ADP + H+ in the cytosol. Glycerate kinase (EC 2.7.1.31), encoded by WP_077319626.1 or WP_077321282.1.
- Glyoxylate + H+ + NADH => Glycolate + NAD+ in the cytosol. Glycolate dehydrogenase (NAD) (EC 1.1.1.79), encoded by WP_077318296.1.
- Glyoxylate + H+ + NADPH => Glycolate + NADP+ in the cytosol. Glycolate dehydrogenase (NADP) (EC 1.1.1.79), encoded by WP_077318296.1.

Genes: WP_077319626.1, WP_077321282.1, WP_077318296.1